# Inositol phosphate metabolism - Ferrovibrio terrae
KEGG pathway fer00562
Organism: Ferrovibrio terrae (Prokaryotes > Bacteria > Alphaproteobacteria > Ferrovibrio)
The steps and any description are KEGG's general ones. This genome's genes are matched to them by orthology.
Class: Metabolism > Carbohydrate metabolism

[Reactions]
* 1D-myo-Inositol 3-phosphate => myo-Inositol. 1D-myo-Inositol 3-phosphate + H2O <=> myo-Inositol + Orthophosphate (R01187, EC 3.1.3.25). Catalysed by myo-inositol-1(or 4)-monophosphatase: FNB15_11360, FNB15_11820, FNB15_12100.
* Inositol 1-phosphate => myo-Inositol. Inositol 1-phosphate + H2O <=> myo-Inositol + Orthophosphate (R01185, EC 3.1.3.25). Catalysed by myo-inositol-1(or 4)-monophosphatase: FNB15_11360, FNB15_11820, FNB15_12100.
* 3-Oxopropanoate => Acetyl-CoA. 3-Oxopropanoate + CoA + NAD+ <=> Acetyl-CoA + CO2 + NADH + H+ (R00705, EC 1.2.1.18, 1.2.1.27). Catalysed by malonate-semialdehyde dehydrogenase (acetylating) / methylmalonate-semialdehyde dehydrogenase: FNB15_04130, FNB15_03400, FNB15_01550.
* 3-Oxopropanoate => Acetyl-CoA. 3-Oxopropanoate + CoA + NADP+ <=> Acetyl-CoA + CO2 + NADPH + H+ (R00706, EC 1.2.1.18). Catalysed by malonate-semialdehyde dehydrogenase (acetylating) / methylmalonate-semialdehyde dehydrogenase: FNB15_04130, FNB15_03400, FNB15_01550.
* Glycerone phosphate => D-Glyceraldehyde 3-phosphate. D-Glyceraldehyde 3-phosphate <=> Glycerone phosphate (R01015, EC 5.3.1.1). Catalysed by triosephosphate isomerase (TIM): FNB15_14870.
* myo-Inositol 4-phosphate => myo-Inositol. myo-Inositol 4-phosphate + H2O <=> myo-Inositol + Orthophosphate (R01186, EC 3.1.3.25). Catalysed by myo-inositol-1(or 4)-monophosphatase: FNB15_11360, FNB15_11820, FNB15_12100.
